EMBL GEMs Balneola vulgaris DSM 17893: Histidine metabolism
Organism: Balneola vulgaris DSM 17893
15 reactions and 17 genes.
The model file names no subsystems; reactions are grouped by the subsystem or pathway that their identifiers have in BiGG, VMH, KEGG or MetaCyc, so a group may be only a fragment of its pathway.

1. Allantoate amidinohydrolase  reversible, EC 3.5.3.4
   Allantoate + H2O <=> (-)-Ureidoglycolate + Urea  (cytosol)
   Genes: WP_018126507.1

2. Phosphoribosylpyrophosphate synthetase, EC 2.7.6.1
   ATP + Alpha-D-Ribose 5-phosphate <=> AMP + H+ + 5-Phospho-alpha-D-ribose 1-diphosphate  (cytosol)
   Genes: WP_018128240.1

3. ATP phosphoribosyltransferase, EC 2.4.2.17
   ATP + 5-Phospho-alpha-D-ribose 1-diphosphate => Diphosphate + 1-(5-Phosphoribosyl)-ATP  (cytosol)
   Genes: WP_018127954.1

4. Phosphoribosyl-ATP pyrophosphatase, EC 3.6.1.31
   H2O + 1-(5-Phosphoribosyl)-ATP => H+ + Diphosphate + 1-(5-Phosphoribosyl)-AMP  (cytosol)
   Genes: WP_018127694.1

5. Phosphoribosyl-AMP cyclohydrolase, EC 3.5.4.19
   H2O + 1-(5-Phosphoribosyl)-AMP => 1-(5-Phosphoribosyl)-5-[(5-phosphoribosylamino)methylideneamino]imidazole-4-carboxamide  (cytosol)
   Genes: WP_018127694.1

6. 1-(5-phosphoribosyl)-5-[(5-phosphoribosylamino)methylideneamino)imidazole-4-carboxamide isomerase, EC 5.3.1.16
   1-(5-Phosphoribosyl)-5-[(5-phosphoribosylamino)methylideneamino]imidazole-4-carboxamide <=> 5-[(5-phospho-1-deoxyribulos-1-ylamino)methylideneamino]-1-(5-phosphoribosyl)imidazole-4-carboxamide  (cytosol)
   Genes: WP_018127960.1

7. Imidazole-glycerol-3-phosphate synthase, EC 4.1.3.-
   L-Glutamine + 5-[(5-phospho-1-deoxyribulos-1-ylamino)methylideneamino]-1-(5-phosphoribosyl)imidazole-4-carboxamide => 5-Amino-1-(5-Phospho-D-ribosyl)imidazole-4-carboxamide + D-erythro-1-(Imidazol-4-yl)glycerol 3-phosphate + L-Glutamate + H+  (cytosol)
   Genes: WP_018127962.1 or (WP_018127114.1 and WP_018127962.1) or (WP_018127959.1 and WP_018127962.1)

8. Imidazoleglycerol-phosphate dehydratase, EC 4.2.1.19
   D-erythro-1-(Imidazol-4-yl)glycerol 3-phosphate => H2O + 3-(Imidazol-4-yl)-2-oxopropyl phosphate  (cytosol)
   Genes: WP_018127958.1

9. Histidinol-phosphate transaminase, EC 2.6.1.9
   L-Glutamate + 3-(Imidazol-4-yl)-2-oxopropyl phosphate => 2-Oxoglutarate + L-Histidinol phosphate  (cytosol)
   Genes: WP_018127956.1

10. Histidinol-phosphatase, EC 3.1.3.15
   H2O + L-Histidinol phosphate => L-Histidinol + Phosphate  (cytosol)
   Genes: WP_018126225.1 or WP_018127958.1

11. Histidinol dehydrogenase, EC 1.1.1.23
   H2O + L-Histidinol + 2 NAD+ => 3 H+ + L-Histidine + 2 NADH  (cytosol)

12. Histidase r, EC 4.3.1.3
   L-Histidine => Ammonium + Urocanate  (cytosol)
   Genes: WP_018127460.1

13. Urocanase, EC 4.2.1.49
   H2O + Urocanate => 4-Imidazolone-5-propanoate  (cytosol)
   Genes: WP_040368269.1

14. Imidazolonepropionase, EC 3.5.2.7
   H2O + 4-Imidazolone-5-propanoate => H+ + N-Formimidoyl-L-glutamate  (cytosol)
   Genes: WP_018127006.1 or WP_018127458.1 or WP_018127813.1

15. Formimidoylglutamase, EC 3.5.3.8
   H+ + H2O + N-Formimidoyl-L-glutamate => L-Glutamate + Formamide  (cytosol)
   Genes: WP_018127457.1

Genes: WP_018126507.1, WP_018127954.1, WP_018127457.1, WP_018127460.1, WP_018126225.1, WP_018127958.1, WP_018127956.1, WP_018127962.1, WP_018127114.1, WP_018127959.1, WP_018127006.1, WP_018127458.1, WP_018127813.1, WP_018127694.1, WP_018127960.1, WP_018128240.1, WP_040368269.1